Organism: Nicotiana sylvestris
Source: PlantRegMap

Genes with the motif in their promoter (971):
LOC104220364 LOC104228980 LOC104217609 LOC104240704 LOC104231166 LOC104222607 LOC104247181 LOC104224251 LOC104240980 LOC104225812 LOC104235931 LOC104222717 LOC104238385 LOC104228525 LOC104236871 LOC104211716 LOC104248475 LOC104216998 LOC104242783 LOC104221308 rrn16 LOC104221194 LOC104224984 LOC104232218 LOC104241072
LOC104248937 LOC104215394 LOC104234255 LOC104222638 LOC104218724 LOC104213606 LOC104231932 LOC104225899 LOC104239418 LOC104212320 LOC104235736 LOC104234395 LOC104244164 LOC104211468 LOC104225479 LOC104236486 LOC104211710 LOC104234606 LOC104212667 LOC104221807 LOC104234269 LOC104214214 LOC104238420 LOC104239352 LOC104214375
LOC104213514 LOC104236530 LOC104217492 LOC104232083 LOC104243745 LOC104220550 LOC104219099 LOC104244645 LOC104237064 LOC104232052 LOC104238808 LOC104225347 LOC104221791 LOC104225836 LOC104229092 LOC104238768 LOC104233204 LOC104234795 LOC104231486 LOC104221624 LOC104226742 LOC104233869 LOC104220859 LOC104244657 LOC104239529
LOC104242528 LOC104237747 LOC104221114 LOC104245193 LOC104231674 LOC104228177 LOC104216271 LOC104222691 LOC104237487 LOC104210472 LOC104225981 LOC104249223 LOC104226099 LOC104237878 LOC104237520 LOC104247187 LOC104247748 LOC104221620 LOC104226813 LOC104220400 LOC104233745 LOC104211707 LOC104238021 LOC104247899 LOC104214707
LOC104245416 LOC104219733 LOC104231230 LOC104241386 LOC104230192 LOC104230907 LOC104216748 LOC104215148 LOC104217927 LOC104219123 LOC104210406 LOC104247902 LOC104215062 LOC104241815 LOC104228263 LOC104248949 LOC104237947 LOC104228134 LOC104214836 LOC104220948 LOC104240482 LOC104247010 LOC104236131 LOC104218489 LOC104212021
LOC104248131 LOC104227853 LOC104214706 LOC104245790 LOC104212753 LOC104242321 LOC104236570 LOC104217270 LOC104221525 LOC104216213 LOC104224253 LOC104214175 LOC104216591 LOC104214746 LOC104218898 LOC104228431 LOC104222294 LOC104223746 LOC104237359 LOC104223073 LOC104222907 LOC104243774 LOC104246259 LOC104220655 LOC104242017
LOC104223455 TRNAY-GUA LOC104225901 LOC104245687 LOC104211899 LOC104249883 LOC104222240 LOC104242547 LOC104225652 LOC104229753 LOC104216865 LOC104226671 LOC104238227 LOC104243998 LOC104233408 LOC104248122 LOC104228211 LOC104233349 LOC104236995 LOC104235124 LOC104211566 LOC104227522 LOC104243988 LOC104244900 LOC104241078
LOC104210880 LOC104225204 LOC104237578 LOC104210824 LOC104238795 LOC104226067 LOC104250137 LOC104228438 LOC104211763 LOC104229614 LOC104236946 LOC104239647 LOC104220938 LOC104228036 LOC104238565 LOC104248718 LOC104211191 LOC104211532 LOC104236906 LOC104233305 LOC104234199 LOC104246949 LOC104230775 LOC104216339 LOC104227993
LOC104214931 LOC104229325 LOC104215830 LOC104230503 LOC104237361 LOC104219977 LOC104229056 LOC104216997 LOC104221304 LOC104212597 LOC104235239 LOC104229749 LOC104217445 LOC104217867 TRNAS-AGA LOC104212124 LOC104226770 LOC104210095 LOC104246083 LOC104215244 LOC104238607 LOC104245060 LOC104228718 LOC104220209 LOC104236593
NisyCp106 LOC104236295 LOC104244773 LOC104240449 LOC104238252 LOC104231136 LOC104241813 LOC104231121 LOC104221059 LOC104218554 LOC104219228 LOC104226777 LOC104213402 LOC104219309 LOC104224762 LOC104234897 LOC104217618 LOC104233953 LOC104239941 LOC104237492 LOC104221941 LOC104230683 LOC104246381 LOC104239936 LOC104248674
LOC104218408 LOC104229907 LOC104238164 LOC104213959 LOC104236217 TRNAE-UUC LOC104226106 LOC104238187 LOC104244033 LOC104248801 LOC104233080 LOC104235011 LOC104224489 LOC104210883 LOC104221400 LOC104240899 LOC104241457 LOC104240698 LOC104231289 LOC104242268 LOC104213871 LOC104226125 LOC104232271 LOC104236258 LOC104224838
LOC104237876 LOC104213738 LOC104224653 LOC104242323 LOC104213201 LOC104249234 LOC104229032 LOC104237988 LOC104216327 LOC104214641 LOC104245408 LOC104229417 LOC104247124 LOC104243300 LOC104249498 LOC104235153 LOC104210809 LOC104221336 LOC104226439 LOC104219366 LOC104249834 LOC104245644 LOC104219502 LOC104237632 LOC104227093
LOC104218397 LOC104240817 LOC104224933 LOC104235623 LOC104238900 LOC104220553 LOC104242273 LOC104216354 LOC104237200 LOC104225523 LOC104221736 LOC104243147 LOC104220081 LOC104250142 LOC104241377 LOC104215263 LOC104245215 LOC104219589 LOC104221748 LOC104249789 LOC104246797 LOC104221133 LOC104247249 LOC104245176 LOC104239507
LOC104222710 LOC104214350 LOC104217664 LOC104226572 LOC104244998 LOC104212456 LOC104231285 LOC104232492 LOC104242159 LOC104247372 LOC104210757 LOC104239431 LOC104214216 LOC104237367 LOC104227670 LOC104218254 LOC104210673 LOC104242446 LOC104246813 LOC104225688 LOC104227843 LOC104211067 LOC104235344 LOC104211114 LOC104243444
LOC104249031 LOC104216650 LOC104219216 LOC104244272 LOC104217022 LOC104225214 LOC104220760 LOC104248983 LOC104214311 LOC104221523 LOC104242741 LOC104220632 LOC104239777 LOC104231830 LOC104219980 LOC104212824 LOC104247157 LOC104210453 LOC104217902 LOC104245460 LOC104248192 LOC104216680 TRNAM-CAU LOC104233602 LOC104212292
LOC104227193 LOC104247109 LOC104214424 LOC104213316 LOC104218569 LOC104240289 TRNAG-UCC LOC104244109 LOC104220516 LOC104241391 LOC104231251 LOC104219777 LOC104221716 LOC104216433 LOC104225991 LOC104244716 LOC104210714 LOC104235727 LOC104224767 LOC104229099 LOC104212125 LOC104223148 LOC104221741 LOC104210218 NisyCp085
LOC104241512 LOC104247057 LOC104235760 LOC104225679 LOC104239682 LOC104212358 LOC104236027 LOC104234426 LOC104248547 LOC104223149 LOC104242301 LOC104247613 LOC104215998 LOC104214264 LOC104222841 LOC104215393 LOC104230489 LOC104247136 LOC104225292 LOC104243214 LOC104222164 LOC104229399 LOC104246365 LOC104250090 LOC104244482
LOC104246267 LOC104227859 LOC104226961 LOC104225930 LOC104237086 LOC104213913 LOC104211575 LOC104217208 LOC104242238 LOC104225579 LOC104236976 LOC104226475 LOC104215220 LOC104215984 LOC104225218 LOC104229888 LOC104220969 LOC104248836 LOC104213697 LOC104245746 LOC104217438 LOC104232364 LOC104234911 LOC104247569 LOC104231173
LOC104228250 LOC104211277 LOC104218293 LOC104237078 LOC104230547 LOC104216171 LOC104211901 LOC104228752 LOC104222034 LOC104224772 LOC104218029 LOC104214519 LOC104228611 LOC104246396 LOC104229358 LOC104239491 LOC104222461 LOC104249922 LOC104238309 LOC104243701 LOC104242434 LOC104219590 LOC104236808 LOC104214666 LOC104248793
LOC104241390 LOC104212591 LOC104218620 LOC104240950 LOC104234879 LOC104246453 LOC104246996 LOC104241272 LOC104216001 LOC104229365 LOC104224385 LOC104216024 LOC104220291 LOC104242303 LOC104213950 rps4 LOC104247524 LOC104217782 LOC104232785 LOC104228941 LOC104232260 LOC104222174 LOC104225382 LOC104244216 LOC104214509
LOC104229630 LOC104230603 LOC104216253 LOC104224196 LOC104225801 LOC104221646 LOC104240389 LOC104238848 LOC104244390 LOC104233976 LOC104242456 LOC104241128 LOC104233101 LOC104236868 LOC104216764 LOC104210387 LOC104246719 LOC104216674 LOC104228115 LOC104241385 LOC104238029 LOC104235862 LOC104222004 LOC104219044 LOC104219091
LOC104240471 LOC104249344 LOC104233924 LOC104250011 LOC104222406 LOC104228816 LOC104239104 LOC104250152 LOC104215420 LOC104210287 LOC104222933 LOC104219381 LOC104218989 LOC104242986 LOC104220986 LOC104230486 LOC104228710 LOC104232643 LOC104224164 LOC104217125 LOC104231046 LOC104249901 LOC104231444 LOC104242905 LOC104237585
LOC104243420 LOC104214217 LOC104231689 LOC104226940 LOC104247153 LOC104242665 LOC104224581 LOC104234838 LOC104238901 LOC104243746 LOC104236831 LOC104224728 LOC104246903 LOC104229007 LOC104249567 LOC104228555 LOC104236238 LOC104224356 LOC104231144 LOC104245663 LOC104230022 LOC104232562 LOC104250129 LOC104223819 LOC104230361
LOC104217821 LOC104237216 LOC104242381 LOC104214488 LOC104248040 LOC104225528 LOC104213548 LOC104228580 LOC104223985 LOC104245970 LOC104236011 LOC104242114 LOC104225855 LOC104243617 LOC104244837 LOC104218268 LOC104242015 LOC104231974 LOC104214905 LOC104231339 LOC104239404 LOC104234723 LOC104217308 LOC104230055 LOC104240685
LOC104213356 LOC104241841 LOC104218231 LOC104239348 LOC104214046 LOC104217193 LOC104211244 LOC104232707 LOC104236859 LOC104213605 LOC104247425 LOC104215651 LOC104232896 LOC104230083 LOC104223196 LOC104228927 LOC104232028 LOC104215565 LOC104236507 LOC104241230 LOC104217723 LOC104216326 LOC104222589 LOC104225672 LOC104210989
LOC104219022 TRNAN-GUU LOC104234487 LOC104232761 LOC104247752 LOC104242790 LOC104219259 LOC104228460 LOC104213093 LOC104244830 LOC104214391 LOC104242551 LOC104248750 LOC104237542 LOC104210630 LOC104217201 LOC104247076 LOC104232118 LOC104237721 LOC104221909 LOC104215265 LOC104212557 LOC104229670 LOC104218454 LOC104215778
LOC104214333 LOC104248928 LOC104243787 LOC104234731 LOC104213885 LOC104244551 LOC104240106 LOC104248278 LOC104243180 LOC104213466 LOC104226407 LOC104215942 LOC104234390 LOC104226883 LOC104214205 LOC104211344 LOC104218026 LOC104215913 LOC104234003 LOC104210310 LOC104218601 LOC104229501 LOC104213823 LOC104248522 LOC104221200
LOC104216457 LOC104226629 LOC104224802 LOC104239175 LOC104236182 LOC104247485 LOC104236993 LOC104242393 LOC104217076 LOC104210091 LOC104212685 LOC104224516 LOC104217599 LOC104238929 LOC104211288 LOC104221046 LOC104224934 LOC104242412 LOC104245122 LOC104228019 LOC104236938 LOC104235564 LOC104213752 LOC104245692 LOC104233057
LOC104222851 LOC104223640 LOC104222853 LOC104213682 LOC104245604 LOC104247308 LOC104217322 LOC104219007 LOC104232714 LOC104248022 LOC104232074 LOC104223840 LOC104247175 LOC104214920 LOC104225515 LOC104230947 LOC104219373 LOC104236397 LOC104236758 LOC104228563 LOC104249340 LOC104248294 LOC104231090 LOC104236317 LOC104211157
LOC104225621 LOC104227970 LOC104216125 LOC104241023 LOC104220650 LOC104248330 LOC104224074 LOC104235068 LOC104215710 LOC104240977 LOC104250016 LOC104216138 LOC104223006 LOC104245442 LOC104246530 LOC104219740 LOC104237004 LOC104215482 LOC104222902 LOC104214985 LOC104235869 LOC104243780 LOC104217108 LOC104219380 LOC104215939
LOC104217717 LOC104234851 LOC104243608 LOC104225143 LOC104235614 LOC104250145 LOC104227789 LOC104227511 LOC104243241 LOC104237232 LOC104217140 LOC104222403 LOC104237942 LOC104214598 LOC104235033 TRNAD-GUC LOC104224558 LOC104237587 LOC104242970 LOC104220347 LOC104228445 LOC104244023 LOC104242743 LOC104237622 LOC104212967
LOC104234651 LOC104220751 LOC104234815 LOC104227776 LOC104213537 LOC104229765 LOC104223458 LOC104247961 LOC104247889 LOC104224904 LOC104240744 LOC104217879 LOC104226175 LOC104215650 LOC104234170 LOC104217234 LOC104214301 LOC104243321 LOC104223491 LOC104226556 LOC104228083 LOC104210339 LOC104221262 LOC104211050 LOC104239799
LOC104229181 LOC104224975 LOC104239847 LOC104240890 LOC104211452 LOC104236319 LOC104245259 LOC104214341 LOC104230285 LOC104230482 LOC104229241 LOC104224647 LOC104228119 LOC104218369 LOC104248813 LOC104245506 LOC104248176 LOC104230430 LOC104241810 LOC104243760 LOC104222434 LOC104213050 LOC104250040 LOC104238911 LOC104231402
LOC104210820 LOC104249411 LOC104222217 LOC104238854 LOC104220363 LOC104249354 LOC104219256 LOC104240228 LOC104226597 LOC104233991 LOC104234009 LOC104210618 LOC104240040 LOC104210792 LOC104223614 LOC104227609 LOC104246982 LOC104228379 LOC104215504 LOC104221852 LOC104225573 LOC104223334 LOC104227840 LOC104218737 LOC104245540
LOC104223336 LOC104224326 LOC104210951 LOC104212565 LOC104229203 LOC104210578 LOC104239156 LOC104242822 LOC104236818 LOC104219350 LOC104211662 LOC104214108 LOC104250192 LOC104247260 LOC104233159 LOC104214648 LOC104246166 LOC104223662 LOC104216465 LOC104218628 LOC104232228 LOC104232713 LOC104226090 LOC104238606 LOC104237042
LOC104238895 LOC104224605 LOC104246307 LOC104235828 LOC104240832 LOC104242916 LOC104214268 LOC104235887 LOC104217059 LOC104219378 LOC104236119 LOC104220848 LOC104221032 LOC104234898 LOC104228635 LOC104248542 LOC104243373 LOC104219355 LOC104235557 LOC104210605 LOC104231576 LOC104225580 LOC104235674 LOC104249504 LOC104231018
LOC104243929 LOC104212964 LOC104232330 LOC104239695 LOC104233316 LOC104225644 LOC104243937 LOC104239795 LOC104238541 LOC104214812 LOC104239807 LOC104247744 LOC104245365 LOC104215341 LOC104242865 LOC104241040 LOC104236736 LOC104248582 LOC104231043 LOC104233895 LOC104228855 LOC104215848 LOC104236422 LOC104229923 LOC104233054
LOC104243550 LOC104221721 LOC104248942 LOC104241022 LOC104228933 LOC104211931 LOC104230400 LOC104243638 LOC104249995 LOC104224204 LOC104241266 LOC104232677 LOC104229122 LOC104227261 LOC104247145 LOC104223743 LOC104238317 LOC104244158 LOC104225775 LOC104240380 LOC104212606 LOC104228524 LOC104210810 LOC104210601 LOC104210141
LOC104238782 LOC104249588 LOC104224585 LOC104211786 LOC104222328 LOC104243518 LOC104233390 LOC104228404 LOC104247518 LOC104227537 LOC104221856 LOC104240476 LOC104216098 LOC104246022 LOC104228594 LOC104243527 LOC104225783 LOC104222546 LOC104211513 LOC104229425 LOC104229665

Regulon: LOC104222902 targets
